IMP biosynthesis via salvage pathway in Algoriphagus sanaruensis

Class: Purine metabolism. Proteins placed by automatic annotation (unreviewed entries).

Sub-pathway: IMP from hypoxanthine
Step 1 of 1: hypoxanthine phosphoribosyltransferase (EC 2.4.2.8). Genes: AO498_00775 (A0A142EIF0)
  GMP + diphosphate = guanine + 5-phospho-alpha-D-ribose 1-diphosphate [RHEA:25424]
  IMP + diphosphate = hypoxanthine + 5-phospho-alpha-D-ribose 1-diphosphate [RHEA:17973]
